Organism: Yinghuangia ASG 101, genome GCF_021165735.1 (Actinomycetota); 13 of 18 orthologous groups of one pathway present.

- GlpA, Glycerol-3-phosphate dehydrogenase (COG0578; EC 1.1.5.3): LO772_RS13835 (WP_231778712.1, 569 aa)
  a quinone + sn-glycerol 3-phosphate = dihydroxyacetone phosphate + a quinol
- GpsA, Glycerol-3-phosphate dehydrogenase (COG0240; EC 1.1.1.94): LO772_RS11430 (WP_231778295.1, 337 aa)
  (1) sn-glycerol 3-phosphate + NAD(+) = dihydroxyacetone phosphate + NADH + H(+). (2) sn-glycerol 3-phosphate + NADP(+) = dihydroxyacetone phosphate + NADPH + H(+)
- DAK1, Dihydroxyacetone kinase (COG2376; EC 2.7.1.29;EC 2.7.1.121): LO772_RS07750 (WP_231777640.1, 573 aa), LO772_RS07765 (WP_231777643.1, 212 aa), LO772_RS07770 (WP_231777644.1, 332 aa)
  dihydroxyacetone + ATP = dihydroxyacetone phosphate + ADP + H(+); dihydroxyacetone + phosphoenolpyruvate = dihydroxyacetone phosphate + pyruvate
- PksG, 3-hydroxy-3-methylglutaryl CoA synthase (COG3425; EC 2.3.3.10): LO772_RS27840 (WP_231774777.1, 497 aa), LO772_RS31215 (WP_231775378.1, 477 aa), LO772_RS31325 (WP_231775400.1, 479 aa)
  acetoacetyl-CoA + acetyl-CoA + H2O = (3S)-3-hydroxy-3-methylglutaryl-CoA + CoA + H(+)
- Idi, Isopentenyldiphosphate isomerase (COG1443; EC 5.3.3.2): LO772_RS26030 (WP_231774460.1, 187 aa)
  isopentenyl diphosphate = dimethylallyl diphosphate
- LldD, Isopentenyl-diphosphate delta-isomerase (COG1304; EC 5.3.3.2): LO772_RS03295 (WP_231776810.1, 397 aa)
  isopentenyl diphosphate = dimethylallyl diphosphate
- Dxr, 1-deoxy-D-xylulose 5-phosphate reductoisomerase (COG0743; EC 1.1.1.267): LO772_RS23705 (WP_231774044.1, 422 aa)
  2-C-methyl-D-erythritol 4-phosphate + NADP(+) = 1-deoxy-D-xylulose 5-phosphate + NADPH + H(+)
- IspA, Geranylgeranyl pyrophosphate synthase (COG0142; EC 2.5.1.10): LO772_RS08840 (WP_231777834.1, 341 aa), LO772_RS14585 (WP_231778836.1, 332 aa), LO772_RS24435 (WP_231774177.1, 369 aa)
  isopentenyl diphosphate + (2E)-geranyl diphosphate = (2E,6E)-farnesyl diphosphate + diphosphate
- IspD, 2-C-methyl-D-erythritol 4-phosphate cytidylyltransferase (COG1211; EC 2.7.7.60): LO772_RS15710 (WP_231779028.1, 246 aa)
  2-C-methyl-D-erythritol 4-phosphate + CTP + H(+) = 4-CDP-2-C-methyl-D-erythritol + diphosphate
- IspE, 4-diphosphocytidyl-2-C-methyl-D-erythritol 2-phosphate synthase (COG1947; EC 2.7.1.148): LO772_RS20600 (WP_231773498.1, 311 aa)
  4-CDP-2-C-methyl-D-erythritol + ATP = 4-CDP-2-C-methyl-D-erythritol 2-phosphate + ADP + H(+)
- IspF, 2-C-methyl-D-erythritol 2,4-cyclodiphosphate synthase (COG0245; EC 4.6.1.12): LO772_RS15705 (WP_231779027.1, 168 aa)
  4-CDP-2-C-methyl-D-erythritol 2-phosphate = 2-C-methyl-D-erythritol 2,4-cyclic diphosphate + CMP
- IspG, 4-hydroxy-3-methylbut-2-enyl diphosphate synthase IspG/GcpE (COG0821; EC 1.17.7.1;EC 1.17.7.3): LO772_RS23715 (WP_231774046.1, 385 aa)
  (2E)-4-hydroxy-3-methylbut-2-enyl diphosphate + 2 oxidized [2Fe-2S]-[ferredoxin] + H2O = 2-C-methyl-D-erythritol 2,4-cyclic diphosphate + 2 reduced [2Fe-2S]-[ferredoxin] + H(+); (2E)-4-hydroxy-3-methylbut-2-enyl diphosphate + oxidized [flavodoxin] + H2O + 2 H(+) = 2-C-methyl-D-erythritol 2,4-cyclic diphosphate + reduced [flavodoxin]
- IspH, 4-Hydroxy-3-methylbut-2-enyl diphosphate reductase IspH (COG0761; EC 1.17.7.4): LO772_RS21080 (WP_231773589.1, 327 aa)
  (1) isopentenyl diphosphate + 2 oxidized [2Fe-2S]-[ferredoxin] + H2O = (2E)-4-hydroxy-3-methylbut-2-enyl diphosphate + 2 reduced [2Fe-2S]-[ferredoxin] + 2 H(+). (2) dimethylallyl diphosphate + 2 oxidized [2Fe-2S]-[ferredoxin] + H2O = (2E)-4-hydroxy-3-methylbut-2-enyl diphosphate + 2 reduced [2Fe-2S]-[ferredoxin] + 2 H(+)
Not found in this genome: GldA (COG0371), HMG1 (COG1257), ERG12 (COG1577), ERG8 (COG3890), MVD1 (COG3407)

Pathway or system: Isoprenoid biosynthesis.
